# Acinetobacter sp. ANC 7881

Carbohydrate-active enzymes of this genome, by CAZy family (locus or protein name [GenBank protein]).
Taxonomy ID: 3151488
Lineage: cellular organisms; Bacteria; Pseudomonadati; Pseudomonadota; Gammaproteobacteria; Moraxellales; Moraxellaceae; Acinetobacter; unclassified Acinetobacter
Glycoside Hydrolases (GH) in 15 proteins; GlycosylTransferases (GT) in 22 proteins; Carbohydrate Esterases (CE) in 3 proteins; Carbohydrate-Binding Modules (CBM) in 4 proteins

GH3 (1): ABEF88_13965 (NagZ) [XBD64019.1]
GH19 (2): ABEF88_09600 [XBD63234.1]; ABEF88_07680 [XBD65766.1]
GH23 (4): ABEF88_08860 [XBD65944.1]; ABEF88_11910 [XBD63654.1]; ABEF88_11875 [XBD63650.1]; ABEF88_02715 [XBD65884.1]
GH23+CBM50+CBM50+CBM50+CBM50+CBM50 (1): ABEF88_05290 [XBD65345.1]
GH25 (1): ABEF88_01275 [XBD64647.1]
GH103 (2): ABEF88_11190 (MltB) [XBD63525.1]; ABEF88_16095 [XBD64399.1]
GH153 (1): ABEF88_04905 (PgaB) [XBD65280.1]
GHnc (2): ABEF88_11355 (MltG) [XBD63556.1]; ABEF88_11195 [XBD63526.1]
GT2 (4): ABEF88_13595 [XBD63949.1]; ABEF88_13630 [XBD63956.1]; ABEF88_04895 (PgaC) [XBD65278.1]; ABEF88_03020 [XBD64951.1]
GT4 (7): ABEF88_00370 [XBD64488.1]; ABEF88_00360 [XBD64486.1]; ABEF88_13585 (fragment) [XBD63947.1]; ABEF88_00365 [XBD64487.1]; ABEF88_13590 (fragment) [XBD63948.1]; ABEF88_13620 [XBD63954.1]; ABEF88_14250 [XBD64076.1]
GT19 (1): ABEF88_08765 (LpxB) [XBD63086.1]
GT20 (1): ABEF88_08070 [XBD65836.1]
GT28 (1): ABEF88_15550 (MurG) [XBD64304.1]
GT30 (1): ABEF88_15430 [XBD64284.1]
GT51 (3): ABEF88_04725 (MtgA) [XBD65247.1]; ABEF88_10775 (MrcB) [XBD63451.1]; ABEF88_01865 (PonA) [XBD64752.1]
GT107+GT107 (1): ABEF88_00530 [XBD64520.1]
GT119 (2): ABEF88_01530 (FtsW) [XBD64695.1]; ABEF88_09040 (RodA) [XBD63132.1]
GT121 (1): ABEF88_01950 [XBD64764.1]
CE4 (1): ABEF88_15625 (PuuE) [XBD64318.1]
CE4+GHnc (1): ABEF88_04890 (PgaB) [XBD65277.1]
CE11 (1): ABEF88_15520 (LpxC) [XBD64298.1]
CBM50 (3): ABEF88_05835 [XBD65435.1]; ABEF88_01200 [XBD64638.1]; ABEF88_03740 (LysM) [XBD65068.1]